A KEGG organism pathway
Organism: Bordetella holmesii ATCC 51541 (Prokaryotes > Bacteria > Betaproteobacteria > Bordetella)
Genes are placed on KEGG's reference pathway by orthology. The organism may not use every step.

## Interactions and regulation (reference wiring, genes placed by orthology)
  D560_1212 [crp]/D560_1602 [crp] induces expression of D560_1275 [zur].

## Genes
  hfq (D560_0689): RNA chaperone Hfq [K03666]
  D560_1728: chorismate binding enzyme family protein [K01657; EC 4.1.3.27]
  D560_1727: glutamine amidotransferase of anthranilate synthase/aminodeoxychorismate synthase family protein [K01658; EC 4.1.3.27]
  D560_2618: 3-deoxy-7-phosphoheptulonate synthase [K01626; EC 2.5.1.54]
  D560_3786: 3-deoxy-7-phosphoheptulonate synthase [K01626; EC 2.5.1.54]
  D560_3544: flagellar transcriptional activator family protein [K02403]
  flhC (D560_3543): flagellar transcriptional regulator FlhC [K02402]
  kdpE (D560_0216): KDP operon transcriptional regulatory protein KdpE [K07667]
  palC (D560_0610): palC domain protein [K02054]
  D560_1433: putative substrate binding protein of ABC transporter system [K01999]
  D560_1939: periplasmic binding domain protein [K01999]
  D560_2262: receptor ligand binding region family protein [K01999]
  D560_0623: receptor ligand binding region family protein [K01999]
  D560_0900: periplasmic binding domain protein [K01999]
  D560_2275: branched-chain amino acid ABC transporter, periplasmic branched-chain amino acid-binding protein [K01999]
  D560_3568: periplasmic binding domain protein [K01999]
  D560_1208: receptor ligand binding region family protein [K01999]
  D560_1219: periplasmic binding family protein [K01999]
  D560_0960: periplasmic binding domain protein [K01999]
  D560_0977: receptor ligand binding region family protein [K01999]
  D560_3356: receptor ligand binding region family protein [K01999]
  D560_3823: receptor ligand binding region family protein [K01999]
  D560_3256: receptor ligand binding region family protein [K01999]
  D560_2013: receptor ligand binding region family protein [K01999]
  D560_2336: periplasmic binding domain protein [K01999]
  D560_2738: receptor ligand binding region family protein [K01999]
  D560_3611: leucine-, isoleucine-, valine-, threonine-, and alanine-binding protein [K01999]
  D560_3621: leucine-, isoleucine-, valine-, threonine-, and alanine-binding protein [K01999]
  D560_1430: branched-chain amino acid transport system / permease component family protein [K01997]
  D560_1940: branched-chain amino acid transport system / permease component family protein [K01997]
  D560_2263: branched-chain amino acid transport system / permease component family protein [K01997]
  D560_0622: branched-chain amino acid transport system / permease component family protein [K01997]
  D560_2273: branched-chain amino acid transport system / permease component family protein [K01997]
  D560_3567: branched-chain amino acid transport system / permease component family protein [K01997, K01998]
  D560_1209: branched-chain amino acid transport system / permease component family protein [K01997]
  D560_1216: branched-chain amino acid transport system / permease component family protein [K01997]
  D560_0957: branched-chain amino acid transport system / permease component family protein [K01997]
  D560_0978: branched-chain amino acid transport system / permease component family protein [K01997]
  D560_3363: branched-chain amino acid transport system / permease component family protein [K01997]
  D560_2012: branched-chain amino acid transport system / permease component family protein [K01997]
  D560_2739: branched-chain amino acid transport system / permease component family protein [K01997]
  D560_3610: branched-chain amino acid transport system / permease component family protein [K01997]
  D560_2264: branched-chain amino acid transport system / permease component family protein [K01995, K01998]
  D560_1210: branched-chain amino acid transport system / permease component family protein [K01995, K01998]
  D560_3820: branched-chain amino acid transport system / permease component family protein [K01995, K01998]
  D560_1217: branched-chain amino acid transport system / permease component family protein [K01998]
  D560_1429: branched-chain amino acid transport system / permease component family protein [K01998]
  D560_1941: branched-chain amino acid transport system / permease component family protein [K01998]
  D560_2269: branched-chain amino acid transport system / permease component family protein [K01998]
  D560_2009: branched-chain amino acid transport system / permease component family protein [K01998]
  D560_2740: branched-chain amino acid transport system / permease component family protein [K01998]
  D560_3609: branched-chain amino acid transport system / permease component family protein [K01998]
  D560_3362: branched-chain amino acid transport system / permease component family protein [K01998]
  D560_0956: branched-chain amino acid transport system / permease component family protein [K01998]
  D560_0979: branched-chain amino acid transport system / permease component family protein [K01998]
  D560_1432: ABC transporter family protein [K01995]
  D560_1942: ABC transporter family protein [K01995]
  D560_3566: ABC transporter family protein [K01995]
  D560_1215: ABC transporter family protein [K01995]
  D560_0955: ABC transporter family protein [K01995]
  D560_0980: ABC transporter family protein [K01995]
  D560_0619: ABC transporter family protein [K01995]
  D560_3359: ABC transporter family protein [K01995]
  D560_2008: ABC transporter family protein [K01995]
  D560_2741: ABC transporter family protein [K01995]
  D560_3608: ABC transporter family protein [K01995]
  D560_1211: ABC transporter family protein [K01996]
  D560_1220: ABC transporter family protein [K01996]
  D560_1943: ABC transporter family protein [K01996]
  D560_2265: ABC transporter family protein [K01996]
  D560_3565: ABC transporter family protein [K01996]
  D560_2007: ABC transporter family protein [K01996]
  D560_2742: ABC transporter family protein [K01996]
  D560_3607: ABC transporter family protein [K01996]
  D560_0618: ABC transporter family protein [K01996]
  D560_3357: ABC transporter family protein [K01996]
  D560_3819: ABC transporter family protein [K01996]
  D560_0954: ABC transporter family protein [K01996]
  D560_0981: ABC transporter family protein [K01996]
  D560_0669: AMP-binding enzyme family protein [K01897; EC 6.2.1.3]
  D560_1214: AMP-binding enzyme family protein [K01897; EC 6.2.1.3]
  fadD (D560_2804): long-chain-fatty-acid--CoA ligase [K01897; EC 6.2.1.3]
  D560_1212: cyclic nucleotide-binding domain protein [K10914]
  D560_1602: cyclic nucleotide-binding domain protein [K10914]
  D560_1275: ferric uptake regulator family protein [K09823]
  ribD (D560_2044): riboflavin biosynthesis protein RibD [K11752; EC 3.5.4.26, 1.1.1.193]
  D560_2965: outer membrane protein oprM [K18139]
  D560_3346: outer membrane protein oprM [K18139]
  D560_3424: outer membrane protein oprM [K18139]
  D560_0914: bacterial extracellular solute-binding s, 5 Middle family protein [K02035]
  D560_0333: bacterial extracellular solute-binding s, 5 Middle family protein [K02035]
  D560_1373: bacterial extracellular solute-binding s, 5 Middle family protein [K02035]
  D560_0495: bacterial extracellular solute-binding s, 5 Middle family protein [K02035]
  D560_3861: bacterial extracellular solute-binding s, 5 Middle family protein [K02035]
  D560_0844: bacterial extracellular solute-binding s, 5 Middle family protein [K02035]
  D560_1770: bacterial extracellular solute-binding s, 5 Middle family protein [K02035]
  D560_2829: bacterial extracellular solute-binding s, 5 Middle family protein [K02035]
  D560_0332: binding--dependent transport system inner membrane component family protein [K02033]
  D560_1372: binding--dependent transport system inner membrane component family protein [K02033]
  D560_0496: binding--dependent transport system inner membrane component family protein [K02033]
  D560_3853: binding--dependent transport system inner membrane component family protein [K02033]
  D560_2830: binding--dependent transport system inner membrane component family protein [K02033]
  D560_1767: binding--dependent transport system inner membrane component family protein [K02033]
  D560_0906: glutathione transport system permease protein gsiC [K02033]
  D560_0905: binding--dependent transport system inner membrane component family protein [K02034]
  D560_0331: binding--dependent transport system inner membrane component family protein [K02034]
  D560_1371: N-terminal TM domain of oligopeptide transport permease C family protein [K02034]
  D560_0498: binding--dependent transport system inner membrane component family protein [K02034]
  D560_3857: binding--dependent transport system inner membrane component family protein [K02034]
  D560_2831: binding--dependent transport system inner membrane component family protein [K02034]
  D560_1765: binding--dependent transport system inner membrane component family protein [K02034]
  dppD3 (D560_0904): PepT family domain protein [K02031]
  D560_0903: oligopeptide/dipeptide ABC transporter, ATP-binding, C-terminal domain protein [K02031]
  D560_1370: oligopeptide/dipeptide ABC transporter, ATP-binding, C-terminal domain protein [K02031]
  D560_0499: ABC transporter family protein [K02031, K02032]
  D560_3859: oligopeptide/dipeptide ABC transporter, ATP-binding, C-terminal domain protein [K02031]
  D560_2832: nickel import ATP-binding protein NikE [K02031, K02032]
  D560_1764: oligopeptide/dipeptide ABC transporter, ATP-binding, C-terminal domain protein [K02031]
  D560_0330: oligopeptide/dipeptide ABC transporter, ATP-binding, C-terminal domain protein [K02031]
  D560_0329: oligopeptide/dipeptide ABC transporter, ATP-binding, C-terminal domain protein [K02032]
  D560_3860: oligopeptide/dipeptide ABC transporter, ATP-binding, C-terminal domain protein [K02032]
  D560_1365: membrane protein insertase, YidC/Oxa1 [K03217]
  secE (D560_1397): preprotein translocase, SecE subunit [K03073]
  secG (D560_0163): preprotein translocase, SecG subunit [K03075]
  secY (D560_1448): preprotein translocase, SecY subunit [K03076]
  yajC (D560_3017): preprotein translocase, YajC subunit [K03210]
  secA (D560_2183): preprotein translocase, SecA subunit [K03070; EC 7.4.2.8]
  ftsY (D560_0396): signal recognition particle-docking protein FtsY [K03110]
  secB (D560_1150): protein-export chaperone SecB [K03071]
  ffh (D560_0613): signal recognition particle protein [K03106; EC 3.6.5.4]
  D560_2266: phosphoesterase family protein [K01114; EC 3.1.4.3]
  D560_2267: phosphoesterase family protein [K01114; EC 3.1.4.3]
  D560_3305: phospholipase C, phosphocholine-specific [K01114; EC 3.1.4.3]

## Compounds on the reference map, across all species
Oxygen; Orthophosphate; Sulfate; Succinate semialdehyde; 4-Aminobutanoate; L-Noradrenaline; L-Adrenaline; L-Fucose; N-Butyryl-L-homoserine lactone; N-(3-Oxooctanoyl)homoserine lactone; N-Heptanoylhomoserine lactone; N-(3-Hydroxy-7-cis-tetradecenoyl)homoserine lactone; 2-Heptyl-3-hydroxy-quinolone; AI-2; 3',5'-Cyclic diGMP; CAI-1; N-Acyl-L-homoserine lactone; cis-11-Methyl-2-dodecenoic acid; 2-Heptyl-4(1H)-quinolone; N-(4-Coumaroyl)-L-homoserine lactone; (4S)-4-Hydroxy-5-phosphooxypentane-2,3-dione; N-(3-Hydroxybutanoyl)-L-homoserine lactone; N-Hexanoyl-L-homoserine lactone; N-(3-Oxohexanoyl)-L-homoserine lactone; N-Octanoyl-L-homoserine lactone; N-3-Hydroxyoctanoyl-L-homoserine lactone; N-3-Oxo-dodecanoyl-L-homoserine lactone; cis-2-Dodecenoic acid; AIP-1; CSP; CSP; Blp; SHP2; SHP3; cCF10; iCF10; cAD1; iAD1; ComX pheromone; PhrA pentapeptide; PhrC pentapeptide; PhrE pentapeptide; PhrF pentapeptide; PhrG pentapeptide; PhrH pentapeptide; PhrK pentapeptide; NprX peptide; PapR peptide; AIP-2; AIP-3; AIP-4; AgrD peptide; AgrD1 peptide; GBAP; R-THMF

This pathway is Quorum sensing - Bordetella holmesii ATCC 51541.
KEGG pathway bho02024
Class: Cellular Processes > Cellular community - prokaryotes

Quorum sensing (QS) is a regulatory system that allows bacteria to share information about cell density and adjust gene expression accordingly. All QS bacteria produce and release chemical signal molecules called autoinducers (AIs) that increase in concentration as a function of cell density. The most commonly studied AIs belong to one of the following three categories: acylated homoserine lactones, also referred to as AI-1, used by Gram-negative bacteria; peptide signals, used by Gram-positive bacteria; and AI-2, used by both Gram-negative and Gram-positive bacteria. QS can be divided into at least 4 steps: production of AIs by the bacterial cell; release of AIs, either actively or passively, into the surrounding environment; recognition of AIs by specific receptors; and leading to changes in gene regulation once they exceed a threshold concentration. The processes controlled by QS include virulence, competence, conjugation, antibiotic production, motility, sporulation, and biofilm formation.

## Related pathways
  Flagellar assembly
